Siroheme biosynthesis in Chryseobacterium pennae

Class: Porphyrin-containing compound metabolism. Proteins placed by automatic annotation (unreviewed entries).

Sub-pathway: sirohydrochlorin from precorrin-2
Step 1 of 1: precorrin-2 dehydrogenase (EC 1.3.1.76). Genes: DRF65_22185 (A0A3D9C3C8)
  precorrin-2 + NAD(+) = sirohydrochlorin + NADH + 2 H(+) [RHEA:15613]
